L-arginine degradation via ADI pathway in Lentilactobacillus kisonensis DSM 19906 = JCM 15041

Class: Amino-acid degradation. Proteins placed by automatic annotation (unreviewed entries).

Sub-pathway: carbamoyl phosphate from L-arginine
Step 1 of 2: arginine deiminase (EC 3.5.3.6). Genes: arcA (FC98_GL002144, A0A0R1NFR2), arcA (FC98_GL002375, A0A0R1NS06)
  L-arginine + H2O = L-citrulline + NH4(+) [RHEA:19597]
